Adenosylcobalamin biosynthesis in Nonomuraea mesophila

Class: Cofactor biosynthesis. Proteins placed by automatic annotation (unreviewed entries).

Sub-pathway: adenosylcobalamin from cob(II)yrinate a,c-diamide
Step 2 of 7: corrinoid adenosyltransferase (EC 2.5.1.17). Genes: E1295_09710 (A0A4V2ZBF6)
  2 cob(II)yrinate a,c diamide + reduced [electron-transfer flavoprotein] + 2 ATP = 2 adenosylcob(III)yrinate a,c-diamide + 2 triphosphate + oxidized [electron-transfer flavoprotein] + 3 H(+) [RHEA:11528]
  2 cob(II)alamin + reduced [electron-transfer flavoprotein] + 2 ATP = 2 adenosylcob(III)alamin + 2 triphosphate + oxidized [electron-transfer flavoprotein] + 3 H(+) [RHEA:28671]
Step 5 of 7: adenosylcobinamide-phosphate guanylyltransferase (EC 2.7.7.62); adenosylcobinamide kinase (EC 2.7.1.156). Genes: E1295_15430 (A0A4R5FNH7)
  adenosylcob(III)inamide phosphate + GTP + H(+) = adenosylcob(III)inamide-GDP + diphosphate [RHEA:22712]
  adenosylcob(III)inamide + GTP = adenosylcob(III)inamide phosphate + GDP + H(+) [RHEA:15765]
  adenosylcob(III)inamide + ATP = adenosylcob(III)inamide phosphate + ADP + H(+) [RHEA:15769]
Step 7 of 7: adenosylcobinamide-GDP ribazoletransferase (EC 2.7.8.26). Genes: cobS (E1295_15420, A0A4R5FP56)
  alpha-ribazole 5'-phosphate + adenosylcob(III)inamide-GDP = adenosylcob(III)alamin 5'-phosphate + GMP + H(+) [RHEA:23560]
  alpha-ribazole + adenosylcob(III)inamide-GDP = adenosylcob(III)alamin + GMP + H(+) [RHEA:16049]

Not placed at a step:
Other members. Genes: E1295_33630 (A0A4R5ETY6), cobQ (E1295_21350, A0A4R5FEE5), cobD (E1295_07975, A0A4R5FV87)
